Alginate biosynthesis in Saccharomonospora cyanea NA-134

Class: Glycan biosynthesis. Proteins placed by automatic annotation (unreviewed entries).

Other members. Genes: SaccyDRAFT_0098 (H5XQJ3)
